Lycopene biosynthesis in Gonium pectorale

Class: Carotenoid biosynthesis. Proteins placed by automatic annotation (unreviewed entries).

Member: 15-cis-phytoene desaturase (EC 1.3.5.5). Genes: GPECTOR_2g1518 (A0A150H1B7)
  2 a plastoquinone + 15-cis-phytoene = 9,9',15-tri-cis-zeta-carotene + 2 a plastoquinol [RHEA:30287]
Member: 9,9'-di-cis-zeta-carotene desaturase (EC 1.3.5.6). Genes: GPECTOR_2g1602 (A0A150H3A2)
  9,9'-di-cis-zeta-carotene + 2 a quinone = 7,7',9,9'-tetra-cis-lycopene + 2 a quinol [RHEA:30955]
Member: prolycopene isomerase (EC 5.2.1.13). Genes: GPECTOR_6g781 (A0A150GVS6)
  7,7',9,9'-tetra-cis-lycopene = all-trans-lycopene [RHEA:30971]
